Pathway: Sulfur relay system - Lautropia mirabilis
KEGG pathway lmir04122
Organism: Lautropia mirabilis (Prokaryotes > Bacteria > Betaproteobacteria > Lautropia)
Derived from the reference map by orthology, which does not show that the pathway is active here.
Only part of this genome's gene assignments is listed here.
Class: Genetic Information Processing > Folding, sorting and degradation

[Interactions and regulation (reference wiring, genes placed by orthology)]
  iscS activates sseA.
  iscS activates tusA.
  moaD binds moeB_1.
  moaD activates moaE.
  iscS activates moeB_1.

[Genes]
  mnmA (NCTC12852_01000): tRNA-specific 2-thiouridylase mnmA [K00566; EC 2.8.1.13]
  sseA (NCTC12852_02257): 3-mercaptopyruvate sulfurtransferase [K01011; EC 2.8.1.1, 2.8.1.2]
  moaE (NCTC12852_02160): Molybdopterin synthase catalytic subunit [K03635; EC 2.8.1.12]
  moaD (NCTC12852_02161): sulfur-carrier protein [K03636]
  moaC (NCTC12852_00942): Molybdenum cofactor biosynthesis protein C [K03637; EC 4.6.1.17]
  moaA (NCTC12852_01986): Molybdenum cofactor biosynthesis protein A [K03639; EC 4.1.99.22]
  mog (NCTC12852_02081): Molybdopterin adenylyltransferase [K03831; EC 2.7.7.75]
  tusA (NCTC12852_01224): tRNA 2-thiouridine synthesizing protein A [K04085; EC 2.8.1.-]
  iscS (NCTC12852_01775): Cysteine desulfurase [K04487; EC 2.8.1.7]
  moeB_1 (NCTC12852_00281): Molybdopterin-synthase adenylyltransferase [K21029; EC 2.7.7.80]
